Organism: Eptatretus burgeri. Proteins placed by automatic annotation (unreviewed entries).

Member: dihydropyrimidine dehydrogenase (NADP(+)) (EC 1.3.1.2). Genes: ENSEBUG00000015615.1 (A0A8C4R5N1)
  5,6-dihydrothymine + NADP(+) = thymine + NADPH + H(+) [RHEA:58284]
  5,6-dihydrouracil + NADP(+) = uracil + NADPH + H(+) [RHEA:18093]

Pathway: beta-alanine biosynthesis (amino-acid biosynthesis) in Eptatretus burgeri.
